Acetyl-CoA biosynthesis in Ornithinimicrobium avium

Class: Metabolic intermediate biosynthesis. Proteins placed by automatic annotation (unreviewed entries).

Sub-pathway: acetyl-CoA from acetate
Step 1 of 2: acetate kinase (EC 2.7.2.1). Genes: ackA (DV701_03455, A0A345NJV9)
  acetate + ATP = acetyl phosphate + ADP [RHEA:11352]
Step 2 of 2: phosphate acetyltransferase (EC 2.3.1.8). Genes: DV701_03450 (A0A345NJV8)
  acetyl-CoA + phosphate = acetyl phosphate + CoA [RHEA:19521]
